Membrane bioenergetics in Globicatella sulfidifaciens DSM 15739
Subsystem of EMBL GEMs Globicatella sulfidifaciens DSM 15739, a genome-scale metabolic model of Globicatella sulfidifaciens DSM 15739. It holds 3 reactions and 2 genes.
The model file names no subsystems; reactions are grouped by the subsystem or pathway that their identifiers have in BiGG, VMH, KEGG or MetaCyc, so a group may be only a fragment of its pathway.

1. FMN reductase  NADPH dependent
   FMN + H+ + NADPH → NADP+ + Flavin mononucleotide reduced  (cytosol)
   Genes: WP_078755427.1

2. Menaquinol oxidase  71 protons
   2 H+ [cytosol] + 0.5 O2 [cytosol] + Menaquinol 7 [cytosol] → H2O [cytosol] + 2 H+ [extracellular space] + Menaquinone 7 [cytosol]

3. NADH dehydrogenase  Menaquinone 7  no proton
   H+ + NADH + Menaquinone 7 → NAD+ + Menaquinol 7  (cytosol)
   Genes: WP_078755797.1

Genes: WP_078755427.1, WP_078755797.1